Protein biosynthesis > mRNA quality control > Exon Junction complex (EJC) > peripheral components
Brassica oleracea, MapMan bin assignment (PLAZA 5.0)

Identifier: 17.3.1.2
Parent bin: Protein biosynthesis > mRNA quality control > Exon Junction complex (EJC)
Child terms with annotated genes: Protein biosynthesis > mRNA quality control > Exon Junction complex (EJC) > peripheral components > component RNPS1 (3); Protein biosynthesis > mRNA quality control > Exon Junction complex (EJC) > peripheral components > component SRm160 (1); Protein biosynthesis > mRNA quality control > Exon Junction complex (EJC) > peripheral components > component PYM (3); Protein biosynthesis > mRNA quality control > Exon Junction complex (EJC) > peripheral components > component ACINUS (2); Protein biosynthesis > mRNA quality control > Exon Junction complex (EJC) > peripheral components > component PININ (3)

Protein biosynthesis > mRNA quality control > Exon Junction complex (EJC) > peripheral components > component RNPS1 (3):
- BolC8t49374H
- BolC8t51981H
- BolC5t30204H

Protein biosynthesis > mRNA quality control > Exon Junction complex (EJC) > peripheral components > component SRm160 (1):
- BolC4t23701H

Protein biosynthesis > mRNA quality control > Exon Junction complex (EJC) > peripheral components > component PYM (3):
- BolC8t50896H
- BolC5t29704H
- BolC8t49096H

Protein biosynthesis > mRNA quality control > Exon Junction complex (EJC) > peripheral components > component ACINUS (2):
- BolC1t00073H
- BolC3t20075H

Protein biosynthesis > mRNA quality control > Exon Junction complex (EJC) > peripheral components > component PININ (3):
BolC8t48089H BolC5t30067H BolC8t52057H
